One subsystem of EMBL GEMs Frankia alni ACN14a ACN14A, a genome-scale metabolic model of Frankia alni ACN14a ACN14A: 113 reactions and 54 genes.
The model file names no subsystems; reactions are grouped by the subsystem or pathway that their identifiers have in BiGG, VMH, KEGG or MetaCyc, so a group may be only a fragment of its pathway.

1. 1,2 diacylglycerol transport via flipping (periplasm to cytoplasm, n-C16:0)
   1,2-Diacyl-sn-glycerol (dihexadecanoyl, n-C16:0) [periplasm] -> 1,2-Diacyl-sn-glycerol (dihexadecanoyl, n-C16:0) [cytosol]

2. 2-Acyl-sn-glycero-3-phosphatidate (n-C12:0) transporter via facilitated diffusion (periplasm)
   2-dodecanoyl-sn-glycerol 3-phosphate [periplasm] -> 2-dodecanoyl-sn-glycerol 3-phosphate [cytosol]

3. 2-Acyl-sn-glycero-3-phosphatidate (n-C14:0) transporter via facilitated diffusion (periplasm)
   2-tetradecanoyl-sn-glycerol 3-phosphate [periplasm] -> 2-tetradecanoyl-sn-glycerol 3-phosphate [cytosol]

4. 2-Acyl-sn-glycero-3-phosphatidate (n-C14:1) transporter via facilitated diffusion (periplasm)
   2-tetradec-7-enoyl-sn-glycerol 3-phosphate [periplasm] -> 2-tetradec-7-enoyl-sn-glycerol 3-phosphate [cytosol]

5. 2-Acyl-sn-glycero-3-phosphatidate (n-C16:1) transporter via facilitated diffusion (periplasm)
   2-hexadec-9-enoyl-sn-glycerol 3-phosphate [periplasm] -> 2-hexadec-9-enoyl-sn-glycerol 3-phosphate [cytosol]

6. 2-Acyl-sn-glycero-3-phosphatidate (n-C18:1) transporter via facilitated diffusion (periplasm)
   2-octadec-11-enoyl-sn-glycerol 3-phosphate [periplasm] -> 2-octadec-11-enoyl-sn-glycerol 3-phosphate [cytosol]

7. 2-Acyl-sn-glycero-3-phosphoethanolamine (n-C12:0) transporter via facilitated diffusion (periplasm)
   2-Acyl-sn-glycero-3-phosphoethanolamine (n-C12:0) [periplasm] -> 2-Acyl-sn-glycero-3-phosphoethanolamine (n-C12:0) [cytosol]

8. 2-Acyl-sn-glycero-3-phosphoethanolamine (n-C14:0) transporter via facilitated diffusion (periplasm)
   2-Acyl-sn-glycero-3-phosphoethanolamine (n-C14:0) [periplasm] -> 2-Acyl-sn-glycero-3-phosphoethanolamine (n-C14:0) [cytosol]

9. 2-Acyl-sn-glycero-3-phosphoethanolamine (n-C14:1) transporter via facilitated diffusion (periplasm)
   2-Acyl-sn-glycero-3-phosphoethanolamine (n-C14:1) [periplasm] -> 2-Acyl-sn-glycero-3-phosphoethanolamine (n-C14:1) [cytosol]

10. 2-Acyl-sn-glycero-3-phosphoethanolamine (n-C16:0) transporter via facilitated diffusion (periplasm)
   2-Acyl-sn-glycero-3-phosphoethanolamine (n-C16:0) [periplasm] -> 2-Acyl-sn-glycero-3-phosphoethanolamine (n-C16:0) [cytosol]

11. 2-Acyl-sn-glycero-3-phosphoethanolamine (n-C16:1) transporter via facilitated diffusion (periplasm)
   2-Acyl-sn-glycero-3-phosphoethanolamine (n-C16:1) [periplasm] -> 2-Acyl-sn-glycero-3-phosphoethanolamine (n-C16:1) [cytosol]

12. 2-Acyl-sn-glycero-3-phosphoethanolamine (n-C18:0) transporter via facilitated diffusion (periplasm)
   2-Acyl-sn-glycero-3-phosphoethanolamine (n-C18:0) [periplasm] -> 2-Acyl-sn-glycero-3-phosphoethanolamine (n-C18:0) [cytosol]

13. 2-Acyl-sn-glycero-3-phosphoethanolamine (n-C18:1) transporter via facilitated diffusion (periplasm)
   2-Acyl-sn-glycero-3-phosphoethanolamine (n-C18:1) [periplasm] -> 2-Acyl-sn-glycero-3-phosphoethanolamine (n-C18:1) [cytosol]

14. 2-Acyl-sn-glycero-3-phosphoglycerol (n-C12:0) transporter via facilitated diffusion (periplasm)
   2-Acyl-sn-glycero-3-phosphoglycerol (n-C12:0) [periplasm] -> 2-Acyl-sn-glycero-3-phosphoglycerol (n-C12:0) [cytosol]

15. 2-Acyl-sn-glycero-3-phosphoglycerol (n-C14:0) transporter via facilitated diffusion (periplasm)
   2-Acyl-sn-glycero-3-phosphoglycerol (n-C14:0) [periplasm] -> 2-Acyl-sn-glycero-3-phosphoglycerol (n-C14:0) [cytosol]

16. 2-Acyl-sn-glycero-3-phosphoglycerol (n-C14:1) transporter via facilitated diffusion (periplasm)
   2-Acyl-sn-glycero-3-phosphoglycerol (n-C14:1) [periplasm] -> 2-Acyl-sn-glycero-3-phosphoglycerol (n-C14:1) [cytosol]

17. 2-Acyl-sn-glycero-3-phosphoglycerol (n-C16:0) transporter via facilitated diffusion (periplasm)
   2-Acyl-sn-glycero-3-phosphoglycerol (n-C16:0) [periplasm] -> 2-Acyl-sn-glycero-3-phosphoglycerol (n-C16:0) [cytosol]

18. 2-Acyl-sn-glycero-3-phosphoglycerol (n-C16:1) transporter via facilitated diffusion (periplasm)
   2-Acyl-sn-glycero-3-phosphoglycerol (n-C16:1) [periplasm] -> 2-Acyl-sn-glycero-3-phosphoglycerol (n-C16:1) [cytosol]

19. 2-Acyl-sn-glycero-3-phosphoglycerol (n-C18:0) transporter via facilitated diffusion (periplasm)
   2-Acyl-sn-glycero-3-phosphoglycerol (n-C18:0) [periplasm] -> 2-Acyl-sn-glycero-3-phosphoglycerol (n-C18:0) [cytosol]

20. 2-Acyl-sn-glycero-3-phosphoglycerol (n-C18:1) transporter via facilitated diffusion (periplasm)
   2-Acyl-sn-glycero-3-phosphoglycerol (n-C18:1) [periplasm] -> 2-Acyl-sn-glycero-3-phosphoglycerol (n-C18:1) [cytosol]

21. 4-hydroxybenzoaldehyde transport in via proton symport  (periplasm)
   H+ [periplasm] + 4-Hydroxybenzaldehyde [periplasm] -> H+ [cytosol] + 4-Hydroxybenzaldehyde [cytosol]

22. 4 hydroxyphenylacetate transport in via proton symport periplasm
   H+ [periplasm] + 4-Hydroxyphenylacetate [periplasm] -> H+ [cytosol] + 4-Hydroxyphenylacetate [cytosol]
   Genes: WP_041938977.1

23. Acetate reversible transport via proton symport (periplasm)
   Acetate [periplasm] + H+ [periplasm] <-> Acetate [cytosol] + H+ [cytosol]
   Genes: WP_050997022.1

24. D-alanyl-D-alanine (DalaDala) transport via ABC system (periplasm)
   ATP [cytosol] + H2O [cytosol] + D-Alanyl-D-alanine [periplasm] -> ADP [cytosol] + D-Alanyl-D-alanine [cytosol] + H+ [cytosol] + Phosphate [cytosol]
   Genes: (WP_011601592.1 and WP_011603971.1 and WP_011605913.1 and WP_041939448.1 and WP_041940826.1) or (WP_011601592.1 and WP_011605913.1 and WP_011605953.1 and WP_041939448.1 and WP_041940826.1) or (WP_011601592.1 and WP_011607233.1 and WP_041939448.1 and WP_041940826.1 and WP_083866686.1) or (WP_011603970.1 and WP_011605953.1 and WP_011607233.1 and WP_041939448.1 and WP_041940826.1)

25. Allantoin transport in via proton symport (periplasm)
   Allantoin [periplasm] + H+ [periplasm] <-> Allantoin [cytosol] + H+ [cytosol]
   Genes: WP_011601633.1

26. L-arginine transport via ABC system (periplasm), EC 3.6.3.21
   ATP [cytosol] + H2O [cytosol] + L-Arginine [periplasm] -> ADP [cytosol] + L-Arginine [cytosol] + H+ [cytosol] + Phosphate [cytosol]
   Genes: WP_011607042.1 and WP_083867051.1

27. Aspartate transport via proton symport (2 H) (periplasm)
   L-Aspartate [periplasm] + 2 H+ [periplasm] -> L-Aspartate [cytosol] + 2 H+ [cytosol]
   Genes: WP_050997022.1

28. Butanol transport via proton symport (periplasm)
   H+ [periplasm] + Butanol [periplasm] <-> H+ [cytosol] + Butanol [cytosol]

29. Butanesulfonate transport via ABC system (periplasm)
   ATP [cytosol] + H2O [cytosol] + Butanesulfonate [periplasm] -> ADP [cytosol] + Butanesulfonate [cytosol] + H+ [cytosol] + Phosphate [cytosol]
   Genes: WP_011604488.1 and WP_041938728.1 and WP_041938729.1

30. Benzyl alcohol transport in via proton symport (periplasm)
   H+ [periplasm] + Benzyl alcohol [periplasm] -> H+ [cytosol] + Benzyl alcohol [cytosol]

31. Benzoate transport in via proton symport (periplasm)
   H+ [periplasm] + Benzoate [periplasm] -> H+ [cytosol] + Benzoate [cytosol]
   Genes: WP_050997022.1 or WP_083866806.1

32. Calcium transport via ABC system (periplasm), EC 3.6.3.8
   ATP [cytosol] + H2O [cytosol] + Calcium [periplasm] -> ADP [cytosol] + Calcium [cytosol] + H+ [cytosol] + Phosphate [cytosol]
   Genes: WP_083866843.1

33. L-Cysteinylglycine (Cys-Gly) transport via ABC system (periplasm)
   ATP [cytosol] + H2O [cytosol] + Cys-Gly [periplasm] -> ADP [cytosol] + Cys-Gly [cytosol] + H+ [cytosol] + Phosphate [cytosol]
   Genes: (WP_011601592.1 and WP_011603971.1 and WP_011605913.1 and WP_041939448.1 and WP_041940826.1) or (WP_011601592.1 and WP_011605913.1 and WP_011605953.1 and WP_041939448.1 and WP_041940826.1) or (WP_011601592.1 and WP_011607233.1 and WP_041939448.1 and WP_041940826.1 and WP_083866686.1) or (WP_011603970.1 and WP_011605953.1 and WP_011607233.1 and WP_041939448.1 and WP_041940826.1)

34. CO2 transporter via diffusion (periplasm)
   CO2 [periplasm] <-> CO2 [cytosol]
   Genes: none (spontaneous)

35. L-cysteine export via facilitated transport
   L-Cysteine [cytosol] -> L-Cysteine [periplasm]
   Genes: WP_083866717.1

36. D-alanine transport in via proton symport (periplasm)
   D-Alanine [periplasm] + H+ [periplasm] -> D-Alanine [cytosol] + H+ [cytosol]

37. D-arabinose transport via proton antiport (periplasm)
   H+ [periplasm] + D Arabinose [cytosol] -> H+ [cytosol] + D Arabinose [periplasm]
   Genes: WP_011605329.1

38. Ethanesulfonate transport via ABC system (periplasm)
   ATP [cytosol] + H2O [cytosol] + Ethanesulfonate [periplasm] -> ADP [cytosol] + Ethanesulfonate [cytosol] + H+ [cytosol] + Phosphate [cytosol]
   Genes: WP_011604488.1 and WP_041938728.1 and WP_041938729.1

39. Ethanol reversible transport via diffusion (periplasm)
   Ethanol [periplasm] <-> Ethanol [cytosol]
   Genes: none (spontaneous)

40. Fatty-acid--CoA ligase (isobutanoate transport via vectoral Co-A coupling)
   ATP [cytosol] + CoA [cytosol] + H+ [periplasm] + Isobutyrate [periplasm] -> AMP [cytosol] + H+ [cytosol] + Diphosphate [cytosol] + Isobutyryl-CoA [cytosol]

41. Iron (II) transport via ABC system (GTP) (periplasm)
   GTP [cytosol] + H2O [cytosol] + Fe2+ [periplasm] -> Fe2+ [cytosol] + GDP [cytosol] + H+ [cytosol] + Phosphate [cytosol]
   Genes: WP_011603100.1

42. Iron (III) transport via ABC system (GTP) (periplasm)
   GTP [cytosol] + H2O [cytosol] + Fe3+ [periplasm] -> Fe3+ [cytosol] + GDP [cytosol] + H+ [cytosol] + Phosphate [cytosol]
   Genes: WP_011603100.1

43. Enterochelin transport2 via ABC system periplasm
   ATP [cytosol] + Enterochelin [cytosol] + H2O [cytosol] -> ADP [cytosol] + H+ [cytosol] + Phosphate [cytosol] + Enterochelin [periplasm]
   Genes: WP_011602925.1

44. Enterochelin transport (secretion)
   Enterochelin [cytosol] + H+ [periplasm] -> H+ [cytosol] + Enterochelin [periplasm]
   Genes: WP_011603063.1

45. Formamide transport
   Formamide [cytosol] <-> Formamide [periplasm]

46. Fumarate transport via proton symport (2 H) (periplasm)
   Fumarate [periplasm] + 2 H+ [periplasm] -> Fumarate [cytosol] + 2 H+ [cytosol]
   Genes: WP_050997022.1

47. D-galacturonate transport via proton symport, reversible (periplasm)
   D-Galacturonate [periplasm] + H+ [periplasm] <-> D-Galacturonate [cytosol] + H+ [cytosol]
   Genes: WP_011605223.1

48. D-glucuronate transport via proton symport, reversible (periplasm)
   D-Glucuronate [periplasm] + H+ [periplasm] <-> D-Glucuronate [cytosol] + H+ [cytosol]
   Genes: WP_011605223.1

49. Glycerol transport via channel (periplasm)
   Glycerol [cytosol] <-> Glycerol [periplasm]
   Genes: none (spontaneous)

50. H2O transport via diffusion (periplasm)
   H2O [periplasm] <-> H2O [cytosol]
   Genes: WP_041938910.1 (can also be spontaneous)

51. Hydrogen transport diffusion (periplasm)
   H2 [periplasm] <-> H2 [cytosol]
   Genes: none (spontaneous)

52. 3-hydroxycinnamic acid transport via proton symport, reversible (periplasm)
   3-hydroxycinnamic acid [periplasm] + H+ [periplasm] <-> 3-hydroxycinnamic acid [cytosol] + H+ [cytosol]
   Genes: WP_083866798.1

53. Hexanoate transport via proton symport, reversible (periplasm)
   H+ [periplasm] + Hexanoate (n-C6:0) [periplasm] <-> H+ [cytosol] + Hexanoate (n-C6:0) [cytosol]

54. L-histidine transport via ABC system (periplasm), EC 3.6.3.21
   ATP [cytosol] + H2O [cytosol] + L-Histidine [periplasm] -> ADP [cytosol] + H+ [cytosol] + L-Histidine [cytosol] + Phosphate [cytosol]
   Genes: WP_011607042.1 and WP_083867051.1

55. L-histidine reversible transport via proton symport (periplasm)
   H+ [periplasm] + L-Histidine [periplasm] <-> H+ [cytosol] + L-Histidine [cytosol]
   Genes: WP_011604144.1

56. 3-(3-hydroxyphenyl)propionate transport via proton symport, reversible (periplasm)
   3-(3-hydroxy-phenyl)propionate [periplasm] + H+ [periplasm] <-> 3-(3-hydroxy-phenyl)propionate [cytosol] + H+ [cytosol]
   Genes: WP_083866798.1

57. L-isoleucine transport via ABC system (periplasm)
   ATP [cytosol] + H2O [cytosol] + L-Isoleucine [periplasm] -> ADP [cytosol] + H+ [cytosol] + L-Isoleucine [cytosol] + Phosphate [cytosol]
   Genes: (WP_011602030.1 and WP_011602672.1 and WP_011604965.1 and WP_041938755.1 and WP_041938756.1) or (WP_011604507.1 and WP_011606148.1 and WP_041938754.1 and WP_041938755.1 and WP_041938756.1) or (WP_011604670.1 and WP_011606147.1 and WP_041938754.1 and WP_041938755.1 and WP_041938756.1)

58. Isethionate transport via ABC system (periplasm)
   ATP [cytosol] + H2O [cytosol] + Isethionic acid [periplasm] -> ADP [cytosol] + H+ [cytosol] + Isethionic acid [cytosol] + Phosphate [cytosol]
   Genes: WP_011604488.1 and WP_041938728.1 and WP_041938729.1

59. L-leucine transport via ABC system (periplasm)
   ATP [cytosol] + H2O [cytosol] + L-Leucine [periplasm] -> ADP [cytosol] + H+ [cytosol] + L-Leucine [cytosol] + Phosphate [cytosol]
   Genes: (WP_011602030.1 and WP_011604965.1 and WP_041938755.1 and WP_041938756.1) or (WP_011602030.1 and WP_011602672.1 and WP_011604965.1 and WP_041938755.1 and WP_041938756.1) or (WP_011602030.1 and WP_011604965.1 and WP_011605734.1 and WP_041938755.1 and WP_041938756.1) or (WP_011604507.1 and WP_011606148.1 and WP_041938754.1 and WP_041938755.1 and WP_041938756.1) or (WP_011604670.1 and WP_011606147.1 and WP_041938754.1 and WP_041938755.1 and WP_041938756.1)

60. D-Malate transport via proton symport (2 H) (periplasm)
   2 H+ [periplasm] + D-Malate [periplasm] -> 2 H+ [cytosol] + D-Malate [cytosol]
   Genes: WP_050997022.1

61. Malate transport via proton symport (2 H) (periplasm)
   2 H+ [periplasm] + L-Malate [periplasm] -> 2 H+ [cytosol] + L-Malate [cytosol]
   Genes: WP_050997022.1

62. Methanol reversible transport via diffusion (periplasm)
   Methanol [periplasm] <-> Methanol [cytosol]
   Genes: none (spontaneous)

63. Methanesulfonate transport via ABC system (periplasm)
   ATP [cytosol] + H2O [cytosol] + Methanesulfonate [periplasm] -> ADP [cytosol] + H+ [cytosol] + Methanesulfonate [cytosol] + Phosphate [cytosol]
   Genes: WP_011604488.1 and WP_041938728.1 and WP_041938729.1

64. Oxaloacetate transport via proton symport 2 H  periplasm
   2 H+ [periplasm] + Oxaloacetate [periplasm] -> 2 H+ [cytosol] + Oxaloacetate [cytosol]
   Genes: WP_050997022.1

65. Orotate transport via proton symport (2 H) (periplasm)
   2 H+ [periplasm] + Orotate [periplasm] -> 2 H+ [cytosol] + Orotate [cytosol]
   Genes: WP_050997022.1

66. Oxalate:Formate antiporter (periplasm)
   Formate [cytosol] + Oxalate [periplasm] <-> Oxalate [cytosol] + Formate [periplasm]

67. Phosphatidate transport via ABC system (n-C12:0, periplasm)
   ATP [cytosol] + H2O [cytosol] + 1,2-didodecanoyl-sn-glycerol 3-phosphate [cytosol] -> ADP [cytosol] + H+ [cytosol] + Phosphate [cytosol] + 1,2-didodecanoyl-sn-glycerol 3-phosphate [periplasm]
   Genes: WP_011602025.1 or WP_050997188.1

68. Phosphatidate transport via ABC system (n-C14:0, periplasm)
   ATP [cytosol] + H2O [cytosol] + 1,2-ditetradecanoyl-sn-glycerol 3-phosphate [cytosol] -> ADP [cytosol] + H+ [cytosol] + Phosphate [cytosol] + 1,2-ditetradecanoyl-sn-glycerol 3-phosphate [periplasm]
   Genes: WP_011602025.1 or WP_050997188.1

69. Phosphatidate transport via ABC system (n-C14:1, periplasm)
   ATP [cytosol] + H2O [cytosol] + 1,2-ditetradec-7-enoyl-sn-glycerol 3-phosphate [cytosol] -> ADP [cytosol] + H+ [cytosol] + Phosphate [cytosol] + 1,2-ditetradec-7-enoyl-sn-glycerol 3-phosphate [periplasm]
   Genes: WP_011602025.1 or WP_050997188.1

70. Phosphatidate transport via ABC system (n-C16:1, periplasm)
   ATP [cytosol] + H2O [cytosol] + 1,2-dihexadec-9-enoyl-sn-glycerol 3-phosphate [cytosol] -> ADP [cytosol] + H+ [cytosol] + Phosphate [cytosol] + 1,2-dihexadec-9-enoyl-sn-glycerol 3-phosphate [periplasm]
   Genes: WP_011602025.1 or WP_050997188.1

71. Phosphatidate transport via ABC system (n-C18:1, periplasm)
   ATP [cytosol] + H2O [cytosol] + 1,2-dioctadec-11-enoyl-sn-glycerol 3-phosphate [cytosol] -> ADP [cytosol] + H+ [cytosol] + Phosphate [cytosol] + 1,2-dioctadec-11-enoyl-sn-glycerol 3-phosphate [periplasm]
   Genes: WP_011602025.1 or WP_050997188.1

72. Phenylacetic acid transport via sodium symport MSF
   Sodium [periplasm] + Phenylacetic acid [periplasm] <-> Sodium [cytosol] + Phenylacetic acid [cytosol]

73. Phosphatidylethanolamine transport via ABC system (n-C12:0, periplasm)
   ATP [cytosol] + H2O [cytosol] + Phosphatidylethanolamine (didodecanoyl, n-C12:0) [cytosol] -> ADP [cytosol] + H+ [cytosol] + Phosphate [cytosol] + Phosphatidylethanolamine (didodecanoyl, n-C12:0) [periplasm]
   Genes: WP_011602024.1 or WP_011602025.1 or WP_050997188.1

74. Phosphatidylethanolamine transport via ABC system (n-C14:0, periplasm)
   ATP [cytosol] + H2O [cytosol] + Phosphatidylethanolamine (ditetradecanoyl, n-C14:0) [cytosol] -> ADP [cytosol] + H+ [cytosol] + Phosphate [cytosol] + Phosphatidylethanolamine (ditetradecanoyl, n-C14:0) [periplasm]
   Genes: WP_011602025.1 or WP_050997188.1

75. Phosphatidylethanolamine transport via ABC system (n-C14:1, periplasm)
   ATP [cytosol] + H2O [cytosol] + Phosphatidylethanolamine (ditetradec-7-enoyl, n-C14:1) [cytosol] -> ADP [cytosol] + H+ [cytosol] + Phosphate [cytosol] + Phosphatidylethanolamine (ditetradec-7-enoyl, n-C14:1) [periplasm]
   Genes: WP_011602025.1 or WP_050997188.1

76. Phosphatidylethanolamine transport via ABC system (n-C16:0, periplasm)
   ATP [cytosol] + H2O [cytosol] + Phosphatidylethanolamine (dihexadecanoyl, n-C16:0) [cytosol] -> ADP [cytosol] + H+ [cytosol] + Phosphate [cytosol] + Phosphatidylethanolamine (dihexadecanoyl, n-C16:0) [periplasm]
   Genes: WP_011602024.1 or WP_011602025.1 or WP_050997188.1

77. Phosphatidylethanolamine transport via ABC system (n-C16:1, periplasm)
   ATP [cytosol] + H2O [cytosol] + Phosphatidylethanolamine (dihexadec-9enoyl, n-C16:1) [cytosol] -> ADP [cytosol] + H+ [cytosol] + Phosphate [cytosol] + Phosphatidylethanolamine (dihexadec-9enoyl, n-C16:1) [periplasm]
   Genes: WP_011602024.1 or WP_011602025.1 or WP_050997188.1

78. Phosphatidylethanolamine transport via ABC system (n-C18:0, periplasm)
   ATP [cytosol] + H2O [cytosol] + Phosphatidylethanolamine (dioctadecanoyl, n-C18:0) [cytosol] -> ADP [cytosol] + H+ [cytosol] + Phosphate [cytosol] + Phosphatidylethanolamine (dioctadecanoyl, n-C18:0) [periplasm]
   Genes: WP_011602024.1 or WP_011602025.1 or WP_050997188.1

79. Phosphatidylethanolamine transport via ABC system (n-C18:1, periplasm)
   ATP [cytosol] + H2O [cytosol] + Phosphatidylethanolamine (dioctadec-11-enoyl, n-C18:1) [cytosol] -> ADP [cytosol] + H+ [cytosol] + Phosphate [cytosol] + Phosphatidylethanolamine (dioctadec-11-enoyl, n-C18:1) [periplasm]
   Genes: WP_011602024.1 or WP_011602025.1 or WP_050997188.1

80. Phosphatidylglycerol transport via ABC system (n-C12:0, periplasm)
   ATP [cytosol] + H2O [cytosol] + Phosphatidylglycerol (didodecanoyl, n-C12:0) [cytosol] -> ADP [cytosol] + H+ [cytosol] + Phosphate [cytosol] + Phosphatidylglycerol (didodecanoyl, n-C12:0) [periplasm]
   Genes: WP_011602025.1 or WP_050997188.1

81. Phosphatidylglycerol transport via ABC system (n-C14:0, periplasm)
   ATP [cytosol] + H2O [cytosol] + Phosphatidylglycerol (ditetradecanoyl, n-C14:0) [cytosol] -> ADP [cytosol] + H+ [cytosol] + Phosphate [cytosol] + Phosphatidylglycerol (ditetradecanoyl, n-C14:0) [periplasm]
   Genes: WP_011602025.1 or WP_050997188.1

82. Phosphatidylglycerol transport via ABC system (n-C14:1, periplasm)
   ATP [cytosol] + H2O [cytosol] + Phosphatidylglycerol (ditetradec-7-enoyl, n-C14:1) [cytosol] -> ADP [cytosol] + H+ [cytosol] + Phosphate [cytosol] + Phosphatidylglycerol (ditetradec-7-enoyl, n-C14:1) [periplasm]
   Genes: WP_011602025.1 or WP_050997188.1

83. Phosphatidylglycerol transport via ABC system (n-C16:0, periplasm)
   ATP [cytosol] + H2O [cytosol] + Phosphatidylglycerol (dihexadecanoyl, n-C16:0) [cytosol] -> ADP [cytosol] + H+ [cytosol] + Phosphate [cytosol] + Phosphatidylglycerol (dihexadecanoyl, n-C16:0) [periplasm]
   Genes: WP_011602025.1 or WP_050997188.1

84. Phosphatidylglycerol transport via ABC system (n-C16:1, periplasm)
   ATP [cytosol] + H2O [cytosol] + Phosphatidylglycerol (dihexadec-9-enoyl, n-C16:1) [cytosol] -> ADP [cytosol] + H+ [cytosol] + Phosphate [cytosol] + Phosphatidylglycerol (dihexadec-9-enoyl, n-C16:1) [periplasm]
   Genes: WP_011602025.1 or WP_050997188.1

85. Phosphatidylglycerol transport via ABC system (n-C18:0, periplasm)
   ATP [cytosol] + H2O [cytosol] + Phosphatidylglycerol (dioctadecanoyl, n-C18:0) [cytosol] -> ADP [cytosol] + H+ [cytosol] + Phosphate [cytosol] + Phosphatidylglycerol (dioctadecanoyl, n-C18:0) [periplasm]
   Genes: WP_011602025.1 or WP_050997188.1

86. Phosphatidylglycerol transport via ABC system (n-C18:1, periplasm)
   ATP [cytosol] + H2O [cytosol] + Phosphatidylglycerol (dioctadec-11-enoyl, n-C18:1) [cytosol] -> ADP [cytosol] + H+ [cytosol] + Phosphate [cytosol] + Phosphatidylglycerol (dioctadec-11-enoyl, n-C18:1) [periplasm]
   Genes: WP_011602025.1 or WP_050997188.1

87. Phosphatidylglycerophosphate transport via ABC system (n-C16:0, periplasm)
   ATP [cytosol] + H2O [cytosol] + Phosphatidylglycerophosphate (dihexadecanoyl, n-C16:0) [cytosol] -> ADP [cytosol] + H+ [cytosol] + Phosphate [cytosol] + Phosphatidylglycerophosphate (dihexadecanoyl, n-C16:0) [periplasm]
   Genes: WP_011602024.1 or WP_011602025.1 or WP_050997188.1

88. Protoheme transport via ABC system (periplasm), EC 3.6.3.41
   ATP [cytosol] + H2O [cytosol] + Protoheme [cytosol] -> ADP [cytosol] + H+ [cytosol] + Phosphate [cytosol] + Protoheme [periplasm]

89. Inorganic diphosphatase (one proton translocation) (periplasm), EC 3.6.1.1
   H2O [cytosol] + Diphosphate [cytosol] -> 2 Phosphate [cytosol] + H+ [periplasm]
   Genes: WP_041939923.1

90. Na+/Propionate symporter (periplasm)
   Sodium [periplasm] + Propionate (n-C3:0) [periplasm] -> Sodium [cytosol] + Propionate (n-C3:0) [cytosol]

91. L-Prolinylglycine (Pro-Gly) transport via ABC system (periplasm)
   ATP [cytosol] + H2O [cytosol] + L-Prolinylglycine [periplasm] -> ADP [cytosol] + H+ [cytosol] + Phosphate [cytosol] + L-Prolinylglycine [cytosol]
   Genes: (WP_011601592.1 and WP_011603971.1 and WP_011605913.1 and WP_041939448.1 and WP_041940826.1) or (WP_011601592.1 and WP_011605913.1 and WP_011605953.1 and WP_041939448.1 and WP_041940826.1) or (WP_011601592.1 and WP_011607233.1 and WP_041939448.1 and WP_041940826.1 and WP_083866686.1) or (WP_011603970.1 and WP_011605953.1 and WP_011607233.1 and WP_041939448.1 and WP_041940826.1)

92. Putrescine transport via ABC system (periplasm), EC 3.6.3.31
   ATP [cytosol] + H2O [cytosol] + Putrescine [periplasm] -> ADP [cytosol] + H+ [cytosol] + Phosphate [cytosol] + Putrescine [cytosol]
   Genes: WP_011607867.1 and WP_011607868.1 and WP_011607869.1 and WP_011607870.1

93. D-ribose transport via ABC system (periplasm), EC 3.6.3.17
   ATP [cytosol] + H2O [cytosol] + D-Ribose [periplasm] -> ADP [cytosol] + H+ [cytosol] + Phosphate [cytosol] + D-Ribose [cytosol]
   Genes: WP_011601463.1

94. Salmochelin S4 transport via ABC system periplasm
   ATP [cytosol] + H2O [cytosol] + Salmochelin-S4 [cytosol] -> ADP [cytosol] + H+ [cytosol] + Phosphate [cytosol] + Salmochelin-S4 [periplasm]
   Genes: WP_011602925.1

95. Succinate transport via proton symport (2 H) (periplasm)
   2 H+ [periplasm] + Succinate [periplasm] -> 2 H+ [cytosol] + Succinate [cytosol]
   Genes: WP_050997022.1

96. Sulfoacetate transport via ABC system (periplasm)
   ATP [cytosol] + H2O [cytosol] + Sulfoacetate [periplasm] -> ADP [cytosol] + H+ [cytosol] + Phosphate [cytosol] + Sulfoacetate [cytosol]
   Genes: WP_011604488.1 and WP_041938728.1 and WP_041938729.1

97. D Tartrate facilitated transport periplasm
   D-tartrate [periplasm] <-> D-tartrate [cytosol]

98. Taurine transport via ABC system (periplasm), EC 3.6.3.36
   ATP [cytosol] + H2O [cytosol] + Taurine [periplasm] -> ADP [cytosol] + H+ [cytosol] + Phosphate [cytosol] + Taurine [cytosol]
   Genes: WP_011604488.1 and WP_041938728.1 and WP_041938729.1

99. L-threonine transport via ABC system (periplasm)
   ATP [cytosol] + H2O [cytosol] + L-Threonine [periplasm] -> ADP [cytosol] + H+ [cytosol] + Phosphate [cytosol] + L-Threonine [cytosol]
   Genes: (WP_011602030.1 and WP_011602672.1 and WP_011604965.1 and WP_041938755.1 and WP_041938756.1) or (WP_011604670.1 and WP_011606147.1 and WP_041938754.1 and WP_041938755.1 and WP_041938756.1)

100. L-tyrosine reversible transport via proton symport (periplasm)
   H+ [periplasm] + L-Tyrosine [periplasm] <-> H+ [cytosol] + L-Tyrosine [cytosol]
   Genes: WP_011604144.1

101. UHBZ1t LPAREN pp RPAREN
   H+ [periplasm] + 4-Hydroxybenzoate [periplasm] <-> 4-Hydroxybenzoate [cytosol] + H+ [cytosol]

102. L-valine transport via ABC system (periplasm)
   ATP [cytosol] + H2O [cytosol] + L-Valine [periplasm] -> ADP [cytosol] + H+ [cytosol] + Phosphate [cytosol] + L-Valine [cytosol]
   Genes: (WP_011602030.1 and WP_011602672.1 and WP_011604965.1 and WP_041938755.1 and WP_041938756.1) or (WP_011604507.1 and WP_011606148.1 and WP_041938754.1 and WP_041938755.1 and WP_041938756.1) or (WP_011604670.1 and WP_011606147.1 and WP_041938754.1 and WP_041938755.1 and WP_041938756.1)

103. Vanillateproton symport transport
   H+ [periplasm] + Vanillate [periplasm] <-> H+ [cytosol] + Vanillate [cytosol]

104. L-arabinose transport via proton symport (periplasm)
   L-Arabinose [periplasm] + H+ [periplasm] <-> L-Arabinose [cytosol] + H+ [cytosol]

105. L-arabinose transport via proton antiport (periplasm)
   L-Arabinose [cytosol] + H+ [periplasm] -> H+ [cytosol] + L-Arabinose [periplasm]
   Genes: WP_011605329.1

106. Glutathione export via ABC system (cytoplasm to periplasm)
   ATP [cytosol] + Reduced glutathione [cytosol] + H2O [cytosol] -> ADP [cytosol] + H+ [cytosol] + Phosphate [cytosol] + Reduced glutathione [periplasm]
   Genes: WP_011603637.1

107. Reduced glutathione via ABC system (periplasm)
   ATP [cytosol] + H2O [cytosol] + Reduced glutathione [periplasm] -> ADP [cytosol] + Reduced glutathione [cytosol] + H+ [cytosol] + Phosphate [cytosol]
   Genes: WP_011601594.1 and WP_011605570.1 and WP_041939229.1 and WP_041939691.1

108. Lactose transport via proton aniport (periplasm)
   Lactose [cytosol] + H+ [periplasm] -> H+ [cytosol] + Lactose [periplasm]
   Genes: WP_011605329.1

109. Lactose transport via proton symport (periplasm)
   H+ [periplasm] + Lactose [periplasm] <-> H+ [cytosol] + Lactose [cytosol]

110. L-lysine transport via ABC system (periplasm), EC 3.6.3.21
   ATP [cytosol] + H2O [cytosol] + L-Lysine [periplasm] -> ADP [cytosol] + H+ [cytosol] + L-Lysine [cytosol] + Phosphate [cytosol]
   Genes: WP_011607042.1 and WP_083867051.1

111. L-lysine transport out via proton antiport (cytoplasm to periplasm)
   L-Lysine [cytosol] + H+ [periplasm] -> H+ [cytosol] + L-Lysine [periplasm]
   Genes: WP_011604160.1

112. Melibiose transport in via symport (periplasm)
   H+ [periplasm] + Melibiose [periplasm] -> H+ [cytosol] + Melibiose [cytosol]

113. Melibiose transport in via antiport (periplasm)
   Melibiose [cytosol] + H+ [periplasm] -> H+ [cytosol] + Melibiose [periplasm]
   Genes: WP_011605329.1

Subsystem: Transport, Inner Membrane